# Vesicle trafficking > post-Golgi trafficking > vesicle tethering > TRAPP-III-complex-specific components

Organism: Avicennia marina
Source: MapMan bin assignment (PLAZA 5.0)

Vesicle trafficking > post-Golgi trafficking > vesicle tethering > TRAPP-III-complex-specific components > component TRAPPC8/TRS85 (2):
- MSTRG.19302
- MSTRG.5891

Vesicle trafficking > post-Golgi trafficking > vesicle tethering > TRAPP-III-complex-specific components > component TRAPPC11 (1):
MSTRG.18885

Identifier: 22.3.4.7
Parent bin: Vesicle trafficking > post-Golgi trafficking > vesicle tethering
Child terms with annotated genes: Vesicle trafficking > post-Golgi trafficking > vesicle tethering > TRAPP-III-complex-specific components > component TRAPPC8/TRS85 (2); Vesicle trafficking > post-Golgi trafficking > vesicle tethering > TRAPP-III-complex-specific components > component TRAPPC11 (1)
